Isoprenoid biosynthesis in Fervidobacterium pennivorans DSM 9078

Genome GCF_000235405.2 (Thermotogota); 8 of 18 orthologous groups present.

- GpsA, Glycerol-3-phosphate dehydrogenase (COG0240; EC 1.1.1.94): FERPE_RS03630 (WP_014451304.1, 359 aa), FERPE_RS06280 (WP_014451801.1, 331 aa)
  (1) sn-glycerol 3-phosphate + NAD(+) = dihydroxyacetone phosphate + NADH + H(+). (2) sn-glycerol 3-phosphate + NADP(+) = dihydroxyacetone phosphate + NADPH + H(+)
- Dxr, 1-deoxy-D-xylulose 5-phosphate reductoisomerase (COG0743; EC 1.1.1.267): FERPE_RS03410 (WP_014451271.1, 369 aa), FERPE_RS06380 (WP_014451818.1, 376 aa)
  2-C-methyl-D-erythritol 4-phosphate + NADP(+) = 1-deoxy-D-xylulose 5-phosphate + NADPH + H(+)
- IspA, Geranylgeranyl pyrophosphate synthase (COG0142; EC 2.5.1.10): FERPE_RS01035 (WP_014450831.1, 360 aa)
  isopentenyl diphosphate + (2E)-geranyl diphosphate = (2E,6E)-farnesyl diphosphate + diphosphate
- IspD, 2-C-methyl-D-erythritol 4-phosphate cytidylyltransferase (COG1211; EC 2.7.7.60): FERPE_RS02970 (WP_014451200.1, 236 aa)
  2-C-methyl-D-erythritol 4-phosphate + CTP + H(+) = 4-CDP-2-C-methyl-D-erythritol + diphosphate
- IspE, 4-diphosphocytidyl-2-C-methyl-D-erythritol 2-phosphate synthase (COG1947; EC 2.7.1.148): FERPE_RS09695 (WP_014452448.1, 269 aa)
  4-CDP-2-C-methyl-D-erythritol + ATP = 4-CDP-2-C-methyl-D-erythritol 2-phosphate + ADP + H(+)
- IspF, 2-C-methyl-D-erythritol 2,4-cyclodiphosphate synthase (COG0245; EC 4.6.1.12): FERPE_RS00340 (WP_014450698.1, 326 aa)
  4-CDP-2-C-methyl-D-erythritol 2-phosphate = 2-C-methyl-D-erythritol 2,4-cyclic diphosphate + CMP
- IspG, 4-hydroxy-3-methylbut-2-enyl diphosphate synthase IspG/GcpE (COG0821; EC 1.17.7.1;EC 1.17.7.3): FERPE_RS03420 (WP_014451273.1, 356 aa), FERPE_RS06370 (WP_041263383.1, 363 aa)
  (2E)-4-hydroxy-3-methylbut-2-enyl diphosphate + 2 oxidized [2Fe-2S]-[ferredoxin] + H2O = 2-C-methyl-D-erythritol 2,4-cyclic diphosphate + 2 reduced [2Fe-2S]-[ferredoxin] + H(+); (2E)-4-hydroxy-3-methylbut-2-enyl diphosphate + oxidized [flavodoxin] + H2O + 2 H(+) = 2-C-methyl-D-erythritol 2,4-cyclic diphosphate + reduced [flavodoxin]
- IspH, 4-Hydroxy-3-methylbut-2-enyl diphosphate reductase IspH (COG0761; EC 1.17.7.4): FERPE_RS09255 (WP_014452361.1, 865 aa)
  (1) isopentenyl diphosphate + 2 oxidized [2Fe-2S]-[ferredoxin] + H2O = (2E)-4-hydroxy-3-methylbut-2-enyl diphosphate + 2 reduced [2Fe-2S]-[ferredoxin] + 2 H(+). (2) dimethylallyl diphosphate + 2 oxidized [2Fe-2S]-[ferredoxin] + H2O = (2E)-4-hydroxy-3-methylbut-2-enyl diphosphate + 2 reduced [2Fe-2S]-[ferredoxin] + 2 H(+)
Not found in this genome: GlpA (COG0578), DAK1 (COG2376), GldA (COG0371), PksG (COG3425), HMG1 (COG1257), ERG12 (COG1577), ERG8 (COG3890), MVD1 (COG3407), Idi (COG1443), LldD (COG1304)
